Transport, extracellular in Lactobacillus composti DSM 18527 JCM 14202
Subsystem of EMBL GEMs Lactobacillus composti DSM 18527 JCM 14202, a genome-scale metabolic model of Lactobacillus composti DSM 18527 JCM 14202. It holds 34 reactions and 19 genes.
The model file names no subsystems; reactions are grouped by the subsystem or pathway that their identifiers have in BiGG, VMH, KEGG or MetaCyc, so a group may be only a fragment of its pathway.

1. Acetaldehyde reversible transport
   Acetaldehyde [extracellular space] <-> Acetaldehyde [cytosol]
   Genes: none (spontaneous)

2. N-acetylneuraminate proton symport
   N-Acetylneuraminate [extracellular space] + H+ [extracellular space] -> N-Acetylneuraminate [cytosol] + H+ [cytosol]
   Genes: WP_035456150.1

3. L alanine reversible transport via proton symport
   L-Alanine [extracellular space] + H+ [extracellular space] <-> L-Alanine [cytosol] + H+ [cytosol]
   Genes: WP_035453584.1

4. D arabinose reversible transport
   D Arabinose [extracellular space] <-> D Arabinose [cytosol]

5. L arganine reversible transport via proton symport
   L-Arginine [extracellular space] + H+ [extracellular space] -> L-Arginine [cytosol] + H+ [cytosol]
   Genes: WP_035451818.1

6. Citrate transport via succinate antiport
   Succinate [cytosol] + Citrate [extracellular space] -> Citrate [cytosol] + Succinate [extracellular space]

7. CO2 transporter via diffusion
   CO2 [extracellular space] <-> CO2 [cytosol]
   Genes: none (spontaneous)

8. M-diaminopimelic acid ABC transport
   ATP [cytosol] + H2O [cytosol] + Meso-2,6-Diaminoheptanedioate [extracellular space] -> Meso-2,6-Diaminoheptanedioate [cytosol] + ADP [cytosol] + H+ [cytosol] + Phosphate [cytosol]

9. Deoxyguanosine transport in via proton symport
   Deoxyguanosine [extracellular space] + H+ [extracellular space] -> Deoxyguanosine [cytosol] + H+ [cytosol]

10. D lactate transport via proton symport
   H+ [extracellular space] + D-Lactate [extracellular space] <-> H+ [cytosol] + D-Lactate [cytosol]
   Genes: WP_035455568.1

11. Ethanolamine transport via diffusion  extracellular
   Ethanolamine [extracellular space] <-> Ethanolamine [cytosol]

12. Glyceraldehyde facilitated diffusion
   D-Glyceraldehyde [extracellular space] <-> D-Glyceraldehyde [cytosol]
   Genes: WP_035454357.1

13. Glycerol transport via channel
   Glycerol [cytosol] <-> Glycerol [extracellular space]
   Genes: WP_035452693.1 or WP_035454357.1

14. Glycine reversible transport via proton symport
   Glycine [extracellular space] + H+ [extracellular space] <-> Glycine [cytosol] + H+ [cytosol]
   Genes: WP_035450697.1 or WP_035453584.1 or WP_052005082.1

15. H2O transport via diffusion
   H2O [extracellular space] <-> H2O [cytosol]
   Genes: none (spontaneous)

16. H2St
   Hydrogen sulfide [extracellular space] <-> Hydrogen sulfide [cytosol]
   Genes: none (spontaneous)

17. Potassium reversible transport  via proton symport
   H+ [extracellular space] + Potassium [extracellular space] -> H+ [cytosol] + Potassium [cytosol]
   Genes: WP_035453141.1 or WP_035454523.1 or (WP_035453141.1 and WP_035453142.1)

18. L lactate reversible transport via proton symport
   H+ [extracellular space] + L-Lactate [extracellular space] <-> H+ [cytosol] + L-Lactate [cytosol]
   Genes: WP_081763023.1

19. L lysine reversible transport via proton symport
   H+ [extracellular space] + L-Lysine [extracellular space] -> H+ [cytosol] + L-Lysine [cytosol]
   Genes: WP_081763230.1

20. Mannose-6-phosphate transport via phosphate antiport
   2 Phosphate [cytosol] + D-Mannose 6-phosphate [extracellular space] -> D-Mannose 6-phosphate [cytosol] + 2 Phosphate [extracellular space]
   Genes: WP_035451515.1

21. Melibiose transport in via symport
   H+ [extracellular space] + Melibiose [extracellular space] -> H+ [cytosol] + Melibiose [cytosol]
   Genes: WP_035450957.1

22. Methanol diffusion
   Methanol [extracellular space] <-> Methanol [cytosol]

23. Sodium proton antiporter  HNA is 11
   Sodium [cytosol] + H+ [extracellular space] -> H+ [cytosol] + Sodium [extracellular space]
   Genes: WP_035453169.1 or WP_052004641.1

24. Sodium proton antiporter (H:NA is 1.5)
   2 Sodium [cytosol] + 3 H+ [extracellular space] -> 3 H+ [cytosol] + 2 Sodium [extracellular space]
   Genes: WP_035454508.1

25. Ammonia reversible transport
   Ammonium [extracellular space] <-> Ammonium [cytosol]
   Genes: none (spontaneous)

26. NO transport (diffusion)
   Nitric oxide [extracellular space] <-> Nitric oxide [cytosol]

27. O2 transport  diffusion
   O2 [extracellular space] <-> O2 [cytosol]
   Genes: none (spontaneous)

28. Putrescine transport in via proton symport, reversible
   H+ [extracellular space] + Putrescine [extracellular space] -> H+ [cytosol] + Putrescine [cytosol]

29. Pyruvate transport in via proton symport
   H+ [extracellular space] + Pyruvate [extracellular space] <-> H+ [cytosol] + Pyruvate [cytosol]
   Genes: WP_081763023.1

30. SO4t4 2
   2 Sodium [extracellular space] + Sulfate [extracellular space] -> 2 Sodium [cytosol] + Sulfate [cytosol]

31. Spermidine transport out via proton antiport
   Spermidine [cytosol] + H+ [extracellular space] -> H+ [cytosol] + Spermidine [extracellular space]
   Genes: WP_035453958.1

32. Thiamine transport in via proton symport
   H+ [extracellular space] + Thiamin [extracellular space] -> H+ [cytosol] + Thiamin [cytosol]

33. Urea transport via facilitate diffusion
   Urea [extracellular space] <-> Urea [cytosol]
   Genes: WP_035454357.1

34. Xanthosine transport in via proton symport
   H+ [extracellular space] + Xanthosine [extracellular space] <-> H+ [cytosol] + Xanthosine [cytosol]